Polypeptide chain elongation in Breznakibacter xylanolyticus

Class: Protein biosynthesis. Proteins placed by automatic annotation (unreviewed entries).

Other members. Genes: efp (LX69_00749, A0A2W7P7U8)
